Coenzyme A biosynthesis in Escherichia fergusonii ATCC 35469

Class: Cofactor biosynthesis. Proteins placed by automatic annotation (unreviewed entries).

Sub-pathway: CoA from (R)-pantothenate
Step 3 of 5: phosphopantothenoylcysteine decarboxylase (EC 4.1.1.36); phosphopantothenate--cysteine ligase (CTP) (EC 6.3.2.5). Genes: dfp (EFER_3930, B7LVK0)
  N-[(R)-4-phosphopantothenoyl]-L-cysteine + H(+) = (R)-4'-phosphopantetheine + CO2 [RHEA:16793]
  (R)-4'-phosphopantothenate + L-cysteine + CTP = N-[(R)-4-phosphopantothenoyl]-L-cysteine + CMP + diphosphate + H(+) [RHEA:19397]
Step 5 of 5: dephospho-CoA kinase (EC 2.7.1.24). Genes: coaE (EFER_0124, B7LWQ5)
  3'-dephospho-CoA + ATP = ADP + CoA + H(+) [RHEA:18245]
